Mannose type O-glycan biosynthesis - Pelodiscus sinensis (Chinese soft-shelled turtle)
KEGG pathway pss00515
Organism: Pelodiscus sinensis (Chinese soft-shelled turtle) (Eukaryotes > Animals > Reptiles > Testudines)
Derived from the reference map by orthology, which does not show that the pathway is active here.
Class: Metabolism > Glycan biosynthesis and metabolism

[O-glycan biosynthesis, mannose type (core M3) (module M00872, partly present)]
1) Dolichyl phosphate D-mannose + [Protein]-L-serine => (Man)1 (Ser/Thr)1. Dolichyl phosphate D-mannose + [Protein]-L-serine <=> Dolichyl phosphate + G13027 (R07620, EC 2.4.1.109). Catalysed by dolichyl-phosphate-mannose-protein mannosyltransferase: POMT1 (102459251), POMT2 (102463352).
2) (Man)1 (Ser/Thr)1 => (GlcNAc)1 (Man)1 (Ser/Thr)1. UDP-N-acetyl-D-glucosamine + G13027 <=> UDP + G13087 (R11407, EC 2.4.1.312). Catalysed by protein O-mannose beta-1,4-N-acetylglucosaminyltransferase: POMGNT2 (102454469).
3) (GlcNAc)1 (Man)1 (Ser/Thr)1 => O-mannose core M3. G13087 + UDP-N-acetyl-D-galactosamine <=> O-mannose core M3 + UDP (R12292, EC 2.4.1.313). Catalysed by beta-1,3-N-acetylgalactosaminyltransferase 2: B3GALNT2 (102458995).
4) O-mannose core M3 => Phospho-core M3. O-mannose core M3 + ATP <=> Phospho-core M3 + ADP (R12293, EC 2.7.1.183). Catalysed by glycoprotein-mannosyl O6-kinase: POMK (102445972).
5) New starting compound: CTP + D-Ribitol 5-phosphate => CDP-ribitol. CTP + D-Ribitol 5-phosphate <=> Diphosphate + CDP-ribitol (R02921, EC 2.7.7.40). Catalysed by D-ribitol-5-phosphate cytidylyltransferase: CRPPA (102443797).
6) CDP-ribitol + Phospho-core M3 => (GalNAc)1 (GlcNAc)1 (Man)1 (Rib-ol)1 (P)2 (Ser/Thr)1. Phospho-core M3 + CDP-ribitol <=> G13093 + CMP (R12294, EC 2.7.8.-). Catalysed by fukutin: FKTN (102449717).
7) (GalNAc)1 (GlcNAc)1 (Man)1 (Rib-ol)1 (P)2 (Ser/Thr)1 => (GalNAc)1 (GlcNAc)1 (Man)1 (Rib-ol)2 (P)3 (Ser/Thr)1. G13093 + CDP-ribitol <=> G13094 + CMP (R12295, EC 2.7.8.-). Catalysed by fukutin-related protein: FKRP (102456705).
8) (GalNAc)1 (GlcNAc)1 (Man)1 (Rib-ol)2 (P)3 (Ser/Thr)1 => (GalNAc)1 (GlcNAc)1 (Man)1 (Rib-ol)2 (Xyl)1 (P)3 (Ser/Thr)1. UDP-D-xylose + G13094 <=> UDP + G13095 (R12244, EC 2.4.2.61). Catalysed by alpha-dystroglycan beta1,4-xylosyltransferase: RXYLT1 (102459090).
9) (GalNAc)1 (GlcNAc)1 (Man)1 (Rib-ol)2 (Xyl)1 (P)3 (Ser/Thr)1 => (GalNAc)1 (GlcA)1 (GlcNAc)1 (Man)1 (Rib-ol)2 (Xyl)1 (P)3 (Ser/Thr)1. Reaction R12296. No gene is listed for this step.
10) (GalNAc)1 (GlcA)1 (GlcNAc)1 (Man)1 (Rib-ol)2 (Xyl)1 (P)3 (Ser/Thr)1 => (GalNAc)1 (GlcA)1 (GlcNAc)1 (Man)1 (Rib-ol)2 (Xyl)2 (P)3 (Ser/Thr)1. G13096 + UDP-D-xylose <=> G13097 + UDP (R12297, EC 2.4.2.-). Catalysed by glycosyltransferase-like protein LARGE: LARGE1 (102443468), LARGE2 (102452146).
11) (GalNAc)1 (GlcA)1 (GlcNAc)1 (Man)1 (Rib-ol)2 (Xyl)2 (P)3 (Ser/Thr)1 => (GalNAc)1 (GlcA)2 (GlcNAc)1 (Man)1 (Rib-ol)2 (Xyl)2 (P)3 (Ser/Thr)1. G13097 + UDP-D-glucuronate <=> G13098 + UDP (R12298, EC 2.4.1.-). Catalysed by glycosyltransferase-like protein LARGE: LARGE1, LARGE2.

[Further reactions]
- (Man)1 (Ser/Thr)1 => (GlcNAc)1 (Man)1 (Ser/Thr)1. UDP-N-acetyl-D-glucosamine + G13027 <=> UDP + G13026 (R07619, EC 2.4.1.-). Catalysed by beta-1,2-N-acetylglucosaminyltransferase: POMGNT1 (102460175).
- (GlcNAc)1 (Man)1 (Ser/Thr)1 => (GlcNAc)2 (Man)1 (Ser/Thr)1. UDP-N-acetyl-D-glucosamine + G13026 <=> UDP + G13028 (R07621, EC 2.4.1.-). Catalysed by mannosyl alpha-1,6-glycoprotein beta-1,6-N-acetyl-glucosaminyltransferase, isozyme B: MGAT5B (102454679).

[Other genes on the map]
- B3GAT1 (102452466): LOW QUALITY PROTEIN: galactosylgalactosylxylosylprotein 3-beta-glucuronosyltransferase 1-like [K00735; EC 2.4.1.135]
- 102453546: galactosylgalactosylxylosylprotein 3-beta-glucuronosyltransferase 1-like [K00735; EC 2.4.1.135]
- ST3GAL3 (102458402): CMP-N-acetylneuraminate-beta-1,4-galactoside alpha-2,3-sialyltransferase isoform X1 [K00781; EC 2.4.3.6]
- FUT9 (102445061): alpha-(1,3)-fucosyltransferase 9 isoform X2 [K03663; EC 2.4.1.152]
- B4GALT1 (102459690): beta-1,4-galactosyltransferase 1 [K07966; EC 2.4.1.22, 2.4.1.90, 2.4.1.38, 2.4.1.-]
- B4GALT3 (102448865): beta-1,4-galactosyltransferase 3 isoform X1 [K07968; EC 2.4.1.90, 2.4.1.38, 2.4.1.-]
- 102450039: beta-1,4-galactosyltransferase 3-like [K07968; EC 2.4.1.90, 2.4.1.38, 2.4.1.-]
- 102461193: beta-1,4-galactosyltransferase 3-like [K07968; EC 2.4.1.90, 2.4.1.38, 2.4.1.-]
- CHST10 (102458730): carbohydrate 3-sulfotransferase 10 [K09674; EC 2.8.2.-]
- B3GAT2 (102455157): galactosylgalactosylxylosylprotein 3-beta-glucuronosyltransferase 2 [K10157; EC 2.4.1.135]
